One subsystem of Gut microbiome atlas model msp_0226, a genome-scale metabolic model of Desulfovibrionaceae bacterium CIM:MAG 900 (metagenomic species pangenome msp_0226): 11 reactions.
The model file names no subsystems; reactions are grouped by the subsystem or pathway that their identifiers have in BiGG, VMH, KEGG or MetaCyc, so a group may be only a fragment of its pathway.

reaction | equation | compartment | EC | gene rule | PMID
Glycerol:NAD+ oxidoreductase | NADH + H+ + D-Glyceraldehyde → NAD + Glycerol | cytosol | 1.1.1.1, 1.1.1.2, 1.1.1.21, 1.1.1.72 | - | -
Glycerol:NADP+ oxidoreductase | NADPH + H+ + D-Glyceraldehyde → NADP + Glycerol | cytosol | 1.1.1.1, 1.1.1.2, 1.1.1.21, 1.1.1.72 | - | -
D-Glyceraldehyde:NAD+ oxidoreductase | H2O + NAD + D-Glyceraldehyde → NADH + 2 H+ + Glycerate | cytosol | 1.2.1.3 | - | -
propane-1,3-diol:NAD+ 1-oxidoreductase | NADH + H+ + 3-Hydroxypropanal → NAD + 1,3-Propanediol | cytosol | 1.1.1.202 | - | -
acyl-CoA:sn-glycerol-3-phosphate 1-O-acyltransferase | Glycerol-3-phosphate + Acyl-CoA → CoA + 1-Acyl-sn-glycerol 3-phosphate | cytosol | 2.3.1.15 | - | -
1-acylglycerol-3-phosphate O-acyltransferase | 1-Acyl-sn-glycerol 3-phosphate + Acyl-CoA → CoA + 1,2-diacyl-sn-glycerol 3-phosphate | cytosol | 2.3.1.51 | - | -
Phosphatidylglycerol:membrane-derived-oligosaccharide-D-glucose | Phosphatidylglycerol + Diglucosyl-diacylglycerol ⇌ 1,2-Diacyl-sn-glycerol + Glycerophosphoglycoglycerolipid | cytosol | 2.7.8.20 | - | -
ATP:1,2-diacylglycerol 3-phosphotransferase | ATP + 1,2-Diacyl-sn-glycerol → ADP + 1,2-diacyl-sn-glycerol 3-phosphate | cytosol | 2.7.1.107 | - | -
1,2-Diacyl-sn-glycerol acylhydrolase | H2O + 1,2-Diacyl-sn-glycerol → Carboxylic acid + H+ + Glyceride | cytosol | 3.1.1.3, 3.1.1.79 | - | -
Glycerol-ester acylhydrolase | H2O + Glyceride → Carboxylic acid + H+ + Glycerol | cytosol | 3.1.1.23, 3.1.1.79 | - | -
UDPglucose:1,2-diacylglycerol 3-D-glucosyltransferase | UDP-glucose + 1,2-Diacyl-sn-glycerol ⇌ UDP + Glcbeta1->3acyl2Gro | cytosol | 2.4.1.157 | - | -

Subsystem: Glycerolipid metabolism